# Protein export - Geobacter sp. M21
KEGG pathway gem03060
Organism: Geobacter sp. M21 (Prokaryotes > Bacteria > Thermodesulfobacteriota > Geobacter)
Derived from the reference map by orthology, which does not show that the pathway is active here.
Class: Genetic Information Processing > Folding, sorting and degradation

[Genes]
- GM21_3308: preprotein translocase, SecY subunit [K03076]
- GM21_3341: preprotein translocase, SecE subunit [K03073]
- GM21_1881: preprotein translocase, SecG subunit [K03075]
- GM21_1784: protein-export membrane protein SecD [K03072]
- GM21_1785: protein-export membrane protein SecF [K03074]
- GM21_1783: preprotein translocase, YajC subunit [K03210]
- GM21_4149: 60 kDa inner membrane insertion protein [K03217]
- GM21_2690: preprotein translocase, SecA subunit [K03070; EC 7.4.2.8]
- GM21_3494: signal recognition particle protein [K03106; EC 3.6.5.4]
- ffs (GM21_R0005): SRP RNA; RNA component of signal recognitionparti cle [K01983]
- GM21_3297: signal recognition particle-docking protein FtsY [K03110]
- GM21_0132: twin-arginine translocation protein, TatA/E family subunit [K03116]
- GM21_1128: sec-independent translocation protein mttA/Hcf106 [K03116]
- GM21_1201: twin-arginine translocation protein, TatA/E family subunit [K03116]
- GM21_1959: twin-arginine translocation protein, TatA/E family subunit [K03116]
- GM21_2839: sec-independent translocation protein mttA/Hcf106 [K03116]
- GM21_3587: twin-arginine translocation protein, TatA/E family subunit [K03116]
- GM21_1626: Sec-independent protein translocase, TatC subunit [K03118]
- GM21_2328: signal peptidase I [K03100; EC 3.4.21.89]
- GM21_3756: lipoprotein signal peptidase [K03101; EC 3.4.23.36]
